NAD(+) biosynthesis in Sphingobium xenophagum

Class: Cofactor biosynthesis. Proteins placed by automatic annotation (unreviewed entries).

Sub-pathway: iminoaspartate from L-aspartate (oxidase route)
Step 1 of 1: L-aspartate oxidase (EC 1.4.3.16). Genes: MBESOW_P0401 (A0A401IXR5)
  L-aspartate + O2 = iminosuccinate + H2O2 [RHEA:25876]

Sub-pathway: quinolinate from iminoaspartate
Step 1 of 1: quinolinate synthase (EC 2.5.1.72). Genes: nadA (MBESOW_P0467, A0A249MSR3)
  iminosuccinate + dihydroxyacetone phosphate = quinolinate + phosphate + 2 H2O + H(+) [RHEA:25888]

Sub-pathway: nicotinate D-ribonucleotide from quinolinate
Step 1 of 1: nicotinate-nucleotide diphosphorylase (carboxylating) (EC 2.4.2.19). Genes: MBESOW_P2017 (A0A249MZW1), MBESOW_P4371 (A0A249MZW2), MBESOW_P0468 (A0A401IXZ3)
  nicotinate beta-D-ribonucleotide + CO2 + diphosphate = quinolinate + 5-phospho-alpha-D-ribose 1-diphosphate + 2 H(+) [RHEA:12733]

Sub-pathway: deamido-NAD(+) from nicotinate D-ribonucleotide
Step 1 of 1: nicotinate-nucleotide adenylyltransferase (EC 2.7.7.18). Genes: nadD (MBESOW_P0234, A0A401IX36)
  nicotinate beta-D-ribonucleotide + ATP + H(+) = deamido-NAD(+) + diphosphate [RHEA:22860]

Sub-pathway: NAD(+) from deamido-NAD(+) (L-Gln route)
Step 1 of 1: NAD(+) synthase (glutamine-hydrolyzing) (EC 6.3.5.1). Genes: nadE (MBESOW_P3207, A0A401J5M6)
  deamido-NAD(+) + L-glutamine + ATP + H2O = L-glutamate + AMP + diphosphate + NAD(+) + H(+) [RHEA:24384]
